1433516.3 (emmamglass/ProbioticsAndWomensHealth): Purine metabolism
Organism: Streptococcus chosunensis
65 reactions and 59 genes.
The model file names no subsystems; reactions are grouped by the subsystem or pathway that their identifiers have in BiGG, VMH, KEGG or MetaCyc, so a group may be only a fragment of its pathway.
Identifiers like bof:FQV39_14950 are KEGG genes, often of other species, which seem to stand in for this genome's matching genes.

1. Adenylate Cyclase, Nucleus (rxn35429_c), EC 4.6.1.1
   ATP → cAMP + PPi + H+  (cytosol)
   Genes: bof:FQV39_14950 or lbo:LBWT_16550 or arp:NIES39_E02730 or aba:Acid345_2395 or lfs:HFV01_24045 or ter:Tery_3412

2. Guanylate Cyclase, Nucleus (rxn35443_c), EC 4.6.1.1, 4.6.1.2
   GTP → cGMP + PPi + H+  (cytosol)
   Genes: bof:FQV39_14950 or lbo:LBWT_16550 or arp:NIES39_E02730 or aba:Acid345_2395 or lfs:HFV01_24045 or ter:Tery_3412

3. 5-carboxyamino-1-(5-phospho-D-ribosyl)imidazole carboxymutase (rxn05115_c), EC 5.4.99.18
   5'-Phosphoribosyl-4-carboxy-5-aminoimidazole → 5-phosphoribosyl-5-carboxyaminoimidazole + H+  (cytosol)
   Genes: strn:SNAG_0105

4. Adp-Ribose Pyrophosphatase (rxn28560_c), EC 3.6.1.-, 3.6.1.13, 3.6.1.21
   ADPribose + H2O → ribose-5-phosphate + AMP + 2 H+  (cytosol)
   Genes: smb:smi_1290

5. 2'-Deoxyguanosine 5'-diphosphate:oxidized-thioredoxin (rxn30429_c), EC 1.17.4.1
   GDP + trdrd ⇌ dGDP + H2O + trdox  (cytosol)
   Genes: cmu:TC_0214 or abi:Aboo_1160 or sgw:D7D53_04665 or jpo:G7058_09485 or sgw:D7D53_04670

6. Dgdp Phosphotransferase (rxn33383_c), EC 2.7.4.6
   ATP + dGDP ⇌ ADP + dGTP  (cytosol)
   Genes: smb:smi_1845

7. 2'-Deoxyguanosine 5'-triphosphate diphosphohydrolase (rxn32974_c), EC 3.6.1.-, 3.6.1.19
   dGTP + H2O → dGMP + PPi + 2 H+  (cytosol)
   Genes: sgw:D7D53_07255 or ntr:B0W44_04475

8. Dgmp Phosphotransferase (rxn32939_c), EC 2.7.4.12, 2.7.4.8
   ATP + H+ + dGMP ⇌ ADP + dGDP  (cytosol)
   Genes: smb:smi_1628

9. dATP:pyruvate O2-phosphotransferase (rxn35430_c), EC 2.7.1.40
   Phosphoenolpyruvate + H+ + dGDP ⇌ Pyruvate + dGTP  (cytosol)
   Genes: sgw:D7D53_03505

10. GTP:pyruvate 2-O-phosphotransferase (rxn35442_c), EC 2.7.1.40
   GDP + Phosphoenolpyruvate + H+ ⇌ Pyruvate + GTP  (cytosol)
   Genes: sgw:D7D53_03505

11. dATP:pyruvate 2-O-phosphotransferase (rxn35439_c), EC 2.7.1.40
   Phosphoenolpyruvate + H+ + dADP ⇌ Pyruvate + dATP  (cytosol)
   Genes: sgw:D7D53_03505

12. Dadp Phosphotransferase (rxn31847_c), EC 2.7.4.6
   ATP + dADP ⇌ dATP + ADP  (cytosol)
   Genes: smb:smi_1845

13. 2'-Deoxyadenosine 5'-diphosphate:oxidized-thioredoxin (rxn30428_c), EC 1.17.4.1
   ADP + trdrd ⇌ dADP + H2O + trdox  (cytosol)
   Genes: cmu:TC_0214 or abi:Aboo_1160 or sgw:D7D53_04665 or jpo:G7058_09485 or sgw:D7D53_04670

14. Atp:Damp Phosphotransferase (rxn32473_c), EC 2.7.4.11, 2.7.4.3
   dAMP + ATP + H+ ⇌ ADP + dADP  (cytosol)
   Genes: spn:SP_0231

15. Sulfate Adenylyltransferase (rxn33490_c), EC 2.7.7.4
   APS + PPi → Sulfate + ATP  (cytosol)
   Genes: bob:GN304_01215 or cfm:BJL90_12025 or rpe:RPE_1761 or bvl:BF3285c1_0489 or fer:FNB15_04195 or gur:Gura_3828

16. Adenylylsulfate Kinase (rxn27688_c), EC 2.7.1.25
   ATP + APS ⇌ 3-phosphoadenylylsulfate + ADP + H+  (cytosol)
   Genes: bob:GN304_01215 or cfm:BJL90_12025 or rpe:RPE_1761 or bvl:BF3285c1_0489 or fer:FNB15_04195 or gur:Gura_3828

17. Phosphoribosylaminoimidazole-Succinocarboxamide Synthetase (rxn37546_c), EC 6.3.2.6
   L-Aspartate + ATP + 5'-Phosphoribosyl-4-carboxy-5-aminoimidazole → SAICAR + ADP + Phosphate + 2 H+  (cytosol)
   Genes: spng:HMPREF1038_00109

18. 6-N-(1,2-Dicarboxyethyl)Amp Amp-Lyase (rxn35698_c), EC 4.3.2.2
   SAICAR ⇌ Fumarate + AICAR  (cytosol)
   Genes: sgw:D7D53_08770

19. 6-N-(1,2-dicarboxyethyl)AMP AMP-lyase (rxn27708_c), EC 4.3.2.2
   Adenylosuccinate ⇌ AMP + Fumarate  (cytosol)
   Genes: sgw:D7D53_08770

20. 10-Formyltetrahydrofolate:5'-phosphoribosyl-5-amino-4- (rxn27692_c), EC 2.1.2.3
   10-Formyltetrahydrofolate + AICAR ⇌ FAICAR + Tetrahydrofolate  (cytosol)
   Genes: sip:N597_09415

21. Phosphoribosylglycinamide Formyltransferase (rxn32750_c), EC 2.1.2.2
   10-Formyltetrahydrofolate + GAR ⇌ H+ + Tetrahydrofolate + N-Formyl-GAR  (cytosol)
   Genes: stv:V470_00245

22. Phosphoribosylformylglycinamidine Synthase (rxn32174_c), EC 6.3.5.3
   N-Formyl-GAR + H2O + ATP + L-Glutamine → 5'-Phosphoribosylformylglycinamidine + ADP + Phosphate + L-Glutamate + H+  (cytosol)
   Genes: sgw:D7D53_08830

23. Phosphoribosylformylglycinamidine Cyclo-Ligase (rxn32851_c), EC 6.3.3.1
   ATP + 5'-Phosphoribosylformylglycinamidine ⇌ ADP + Phosphate + H+ + AIR  (cytosol)
   Genes: sgo:SGO_0037

24. 5-Amino-1-(5-Phospho-D-Ribosyl)Imidazole:Carbon-Dioxide Ligase (Adp-Forming) (rxn05114_c), EC 6.3.4.18
   H2CO3 + AIR + ATP → 5-phosphoribosyl-5-carboxyaminoimidazole + ADP + Phosphate + 2 H+  (cytosol)
   Genes: stv:V470_00265 or bcoh:BC6307_00115

25. IMP 1,2-hydrolase (decyclizing) (rxn30710_c), EC 2.1.2.3, 3.5.4.10
   FAICAR → H2O + IMP  (cytosol)
   Genes: sip:N597_09415

26. ADENYLOSUCCINATE-SYNTHASE-RXN (rxn27686_c), EC 6.3.4.4
   GTP + L-Aspartate + IMP → Phosphate + GDP + 2 H+ + Adenylosuccinate  (cytosol)
   Genes: sjj:SPJ_0028

27. IMP dehydrogenase (rxn27944_c), EC 1.1.1.205
   H2O + NAD + IMP ⇌ NADH + H+ + XMP  (cytosol)
   Genes: stv:V470_09760 or stab:STABA_v1c09680

28. Gmp Synthetase (rxn27919_c), EC 6.3.4.1, 6.3.5.2
   XMP + ATP + NH3 → GMP + PPi + AMP + 3 H+  (cytosol)
   Genes: smb:smi_1342

29. Inosine-5'-Phosphate:Nadp+ Oxidoreductase (Aminating) (rxn00837_c), EC 1.6.6.8, 1.7.1.7
   NADPH + 2 H+ + GMP → NADP + NH3 + IMP  (cytosol)
   Genes: sgw:D7D53_03650

30. Guanylate Kinase (rxn32176_c), EC 2.7.4.8
   ATP + H+ + GMP ⇌ ADP + GDP  (cytosol)
   Genes: smb:smi_1628

31. GMP synthase (rxn38134_c), EC 6.3.5.2
   H2O + ATP + L-Glutamine + XMP → PPi + AMP + L-Glutamate + 3 H+ + GMP  (cytosol)
   Genes: smb:smi_1342

32. 3.6.4.9-RXN (rxn38233_c), EC 3.6.1.15, 3.6.1.3, 3.6.1.5
   H2O + ATP → ADP + Phosphate + H+  (cytosol)
   Genes: saf:SULAZ_1426 or tbi:Tbis_2120 or slp:Slip_1662 or sgw:D7D53_01915

33. Hypoxanthine Phosphoribosyltransferase (rxn32969_c), EC 2.4.2.8
   HYXN + PRPP → IMP + PPi + H+  (cytosol)
   Genes: std:SPPN_00060

34. Diphosphate 5-Phospho-Alpha-D-Ribosyltransferase (rxn32386_c), EC 2.4.2.22, 2.4.2.7, 2.4.2.8
   Guanine + PRPP → PPi + H+ + GMP  (cytosol)
   Genes: std:SPPN_00060 or smb:smi_0528 or syf:Synpcc7942_2454 or pchi:PC41400_10305 or smb:smi_1567

35. Xmp:Pyrophosphate Phosphoribosyltransferase (rxn33365_c), EC 2.4.2.22, 2.4.2.8
   XAN + PRPP → PPi + H+ + XMP  (cytosol)
   Genes: std:SPPN_00060 or smb:smi_0528 or pchi:PC41400_10305

36. Gtp Diphosphokinase (rxn33193_c), EC 2.7.6.5
   ATP + GTP ⇌ Guanosine 5'-triphosphate,3'-diphosphate + AMP + 2 H+  (cytosol)
   Genes: smb:smi_1182 or sgw:D7D53_01210

37. Guanosine-5'-Triphosphate,3'-Diphosphate Pyrophosphatase (rxn33412_c), EC 3.6.1.11, 3.6.1.40
   H2O + Guanosine 5'-triphosphate,3'-diphosphate → Guanosine 3',5'-bis(diphosphate) + Phosphate + H+  (cytosol)
   Genes: tav:G4V39_10830

38. Guanosine-3',5'-bis(diphosphate) 3'-pyrophosphohydrolase (rxn33062_c), EC 3.1.7.2
   H2O + Guanosine 3',5'-bis(diphosphate) → PPi + GDP  (cytosol)
   Genes: sgw:D7D53_01210

39. GTP diphosphohydrolase (diphosphate-forming) (rxn33568_c), EC 3.6.1.19, 3.6.1.8
   H2O + GTP → PPi + 2 H+ + GMP  (cytosol)
   Genes: sgw:D7D53_07255 or ntr:B0W44_04475

40. APS:ATP adenylyltransferase (rxn35431_c), EC 2.7.7.53
   ATP + APS → AppppA + Sulfate + H+  (cytosol)
   Genes: mmal:CKJ54_13250 or ave:Arcve_1131

41. P1,P4-Bis(5'-Adenosyl)-Tetraphosphate Adenylohydrolase (rxn00133_c), EC 3.6.1.17, 3.6.1.61
   H2O + AppppA ⇌ ATP + AMP + H+  (cytosol)
   Genes: ttn:TTX_1445

42. Bis(5'-Nucleosyl)-Tetraphosphatase (Symmetrical) (rxn35438_c), EC 3.6.1.41
   H2O + AppppA ⇌ 2 ADP  (cytosol)
   Genes: pne:Pnec_0262

43. ADP:ATP adenylyltransferase (rxn35428_c), EC 2.7.7.53
   ATP + ADP → Phosphate + H+ + AppppA  (cytosol)
   Genes: mmal:CKJ54_13250 or ave:Arcve_1131

44. Deoxyguanosine:orthophosphate ribosyltransferase (rxn01446_c), EC 2.4.2.1, 2.4.2.4
   Guanine + deoxyribose-1-phosphate → Deoxyguanosine + Phosphate  (cytosol)
   Genes: sor:SOR_1184 or sgw:D7D53_03290

45. Purine Nucleoside Phosphorylase (rxn30188_c), EC 2.4.2.1
   Adenosine + Phosphate ⇌ Adenine + Ribose 1-phosphate  (cytosol)
   Genes: sor:SOR_1184 or sgw:D7D53_03290

46. ADENPRIBOSYLTRAN-RXN (rxn38024_c), EC 2.4.2.7, 2.4.2.8
   Adenine + PRPP → PPi + AMP + H+  (cytosol)
   Genes: std:SPPN_00060 or syf:Synpcc7942_2454 or smb:smi_1567

47. Deoxyadenosine:orthophosphate ribosyltransferase (rxn01859_c), EC 2.4.2.1
   Adenine + deoxyribose-1-phosphate → Deoxyadenosine + Phosphate  (cytosol)
   Genes: sor:SOR_1184 or sgw:D7D53_03290

48. Inosine:Phosphate Alpha-D-Ribosyltransferase (rxn01358_c), EC 2.4.2.1, 2.4.2.15
   HYXN + Ribose 1-phosphate → Inosine + Phosphate  (cytosol)
   Genes: sor:SOR_1184 or sgw:D7D53_03290

49. Xanthosine:Orthophosphate Ribosyltransferase (rxn33382_c), EC 2.4.2.-, 2.4.2.1
   XAN + Ribose 1-phosphate → Xanthosine + Phosphate  (cytosol)
   Genes: sor:SOR_1184 or sgw:D7D53_03290

50. Purine Nucleoside Phosphorylase (rxn30189_c), EC 2.4.2.1, 2.4.2.15
   Guanine + Ribose 1-phosphate → Guanosine + Phosphate  (cytosol)
   Genes: sor:SOR_1184 or sgw:D7D53_03290

51. Deoxyinosine:orthophosphate ribosyltransferase (rxn01985_c), EC 2.4.2.1, 2.4.2.4
   HYXN + deoxyribose-1-phosphate → Deoxyinosine + Phosphate  (cytosol)
   Genes: sor:SOR_1184 or sgw:D7D53_03290

52. P1,P4-Bis(5'-nucleosyl)-tetraphosphate nucleotidohydrolase (rxn02020_c), EC 3.6.1.17
   XppppX + H2O → H+ + XMP + XTP  (cytosol)
   Genes: ttn:TTX_1445

53. XTP pyrophosphohydrolase (rxn01962_c), EC 3.6.1.-, 3.6.1.19, 3.6.1.66
   XTP + H2O → PPi + 2 H+ + XMP  (cytosol)
   Genes: sgw:D7D53_07255 or ntr:B0W44_04475

54. Bis(5'-Nucleosyl)-Tetraphosphatase (Asymmetrical) (rxn32324_c), EC 3.6.1.17
   GppppG + H2O → GTP + H+ + GMP  (cytosol)
   Genes: ttn:TTX_1445

55. 1-(5'-Phosphoribosyl)-5-Amino-4-Imidazolecarboxamide:Pyrophosphate Phosphoribosyltransferase (rxn03039_c), EC 2.4.2.7
   5-Amino-4-imidazolecarboxyamide + PRPP → AICAR + PPi + H+  (cytosol)
   Genes: syf:Synpcc7942_2454 or smb:smi_1567

56. ATP:IDP phosphotransferase (rxn33573_c), EC 2.7.4.6
   IDP + ATP ⇌ ADP + ITP  (cytosol)
   Genes: smb:smi_1845

57. Inosine 5'-triphosphate pyrophosphohydrolase (rxn32148_c), EC 3.6.1.-, 3.6.1.19, 3.6.1.8
   ITP + H2O → PPi + 2 H+ + IMP  (cytosol)
   Genes: sgw:D7D53_07255 or ntr:B0W44_04475

58. ATP:ADP phosphatransferase (rxn14393_c)
   →
   Genes: smb:smi_1845 Closed in the default model.

59. Gdp Phosphotransferase (rxn33024_c), EC 2.7.4.6
   ATP + GDP ⇌ ADP + GTP  (cytosol)
   Genes: smb:smi_1845

60. Atp:Didp Phosphotransferase (rxn02517_c), EC 2.7.4.6
   dIDP + ATP ⇌ dITP + ADP  (cytosol)
   Genes: smb:smi_1845

61. 2'-Deoxyinosine-5'-triphosphate pyrophosphohydrolase (rxn02518_c), EC 3.6.1.-, 3.6.1.19
   dITP + H2O → dIMP + PPi + 2 H+  (cytosol)
   Genes: sgw:D7D53_07255 or ntr:B0W44_04475

62. Adenylokinase (rxn27685_c), EC 2.7.4.3
   ATP + AMP + H+ ⇌ 2 ADP  (cytosol)
   Genes: spn:SP_0231

63. Glutamine Ribosylpyrophosphate 5-Phosphate Amidotransferase (rxn28100_c), EC 2.4.2.14
   H2O + L-Glutamine + PRPP → PPi + L-Glutamate + H+ + 5-Phosphoribosylamine  (cytosol)
   Genes: sgw:D7D53_08825

64. Phosphoribosylglycinamide Synthetase (rxn27916_c), EC 6.3.4.13
   Glycine + 5-Phosphoribosylamine + ATP → GAR + ADP + Phosphate + H+  (cytosol)
   Genes: soi:I872_00120

65. Urate,Nadh:Oxygen Oxidoreductase (5-Hydroxyisourate Forming) (rxn16356_c), EC 1.14.13.113
   Urate + NADH + O2 + H+ → 5-Hydroxyisourate + H2O + NAD  (cytosol)
   Genes: kgy:EHF36_08190